Organism: Shimia litoralis. Proteins placed by automatic annotation (unreviewed entries).

Other members. Genes: lspA (FAP39_03220, A0A4U7NB99)

Pathway: lipoprotein biosynthesis (signal peptide cleavage) (protein modification) in Shimia litoralis.
